A KEGG organism pathway
Organism: Fructilactobacillus vespulae (Prokaryotes > Bacteria > Bacilli > Fructilactobacillus)
Projected from a reference pathway through KEGG orthologs, so not all of it need apply to this organism.
Only part of this genome's gene assignments is listed here.

## Reaction sequence 1 (genes listed for only part of it)
Step 1: Pyruvate => (R)-2-Methylmalate. Reaction R07399.
Step 2: (R)-2-Methylmalate <=> 2-Methylmaleate. (R)-2-Methylmalate <=> 2-Methylmaleate + H2O (R03896, EC 4.2.1.35). Catalysed by 3-isopropylmalate/(R)-2-methylmalate dehydratase large subunit: leuC (R4B61_01590); 3-isopropylmalate/(R)-2-methylmalate dehydratase small subunit: leuD (R4B61_01595).
Step 3: 2-Methylmaleate <=> D-erythro-3-Methylmalate. 2-Methylmaleate + H2O <=> D-erythro-3-Methylmalate (R03898, EC 4.2.1.35). Catalysed by 3-isopropylmalate/(R)-2-methylmalate dehydratase large subunit: leuC; 3-isopropylmalate/(R)-2-methylmalate dehydratase small subunit: leuD.
Step 4: D-erythro-3-Methylmalate <=> 2-Oxobutanoate. 2-Oxobutanoate + CO2 + NADH + H+ <=> D-erythro-3-Methylmalate + NAD+ (R00994, EC 1.1.1.85). Catalysed by 3-isopropylmalate dehydrogenase: leuB (R4B61_01585).

## Further reactions
- (S)-2-Acetolactate => (R)-Acetoin. (S)-2-Acetolactate <=> (R)-Acetoin + CO2 (R02948, EC 4.1.1.5). Catalysed by acetolactate decarboxylase: budA (R4B61_07515).

This pathway is C5-Branched dibasic acid metabolism - Fructilactobacillus vespulae.
KEGG pathway fvs00660
Class: Metabolism > Carbohydrate metabolism
